One subsystem of AGORA2 Klebsiella michiganensis 10 5242, a genome-scale metabolic model of Klebsiella michiganensis 10 5242, version 2.01: 30 reactions and 19 genes.
Reactions are grouped by the subsystem they have in other AGORA2 strains.

reaction | equation | compartment | EC | gene rule | PMID
3-deoxy-D-manno-octulosonic-acid 8-phosphate synthease, reversible | D-Arabinose 5-phosphate + Water + Phosphoenolpyruvate ⇌ 3-Deoxy-D-manno-octulosonate 8-phosphate + hydrogenphosphate | cytoplasm | 2.5.1.55 | Klebsiella_michiganensis_10_5242__.RAST.CDS.2230 | -
3-deoxy-manno-octulosonate-8-phosphatase | Water + 3-Deoxy-D-manno-octulosonate 8-phosphate → 3-Deoxy-D-manno-2-octulosonate + hydrogenphosphate | cytoplasm | 3.1.3.45 | Klebsiella_michiganensis_10_5242__.RAST.CDS.3848 | -
3-deoxy-manno-octulosonate cytidylyltransferase | CTP + 3-Deoxy-D-manno-2-octulosonate → CMP-3-deoxy-D-manno-octulosonate + Diphosphate | cytoplasm | 2.7.7.38 | Klebsiella_michiganensis_10_5242__.RAST.CDS.892 | -
3-deoxy-D-manno-octulosonic acid transferase | CMP-3-deoxy-D-manno-octulosonate + KDO-lipid IV(A) ⇌ CMP + proton + KDO(2)-lipid IV(A) | cytoplasm | 2.4.99.13 | Klebsiella_michiganensis_10_5242__.RAST.CDS.4246 | -
Endotoxin Synthesis (lauroyl transferase) | Dodecanoyl-ACP (n-C12:0ACP) + KDO(2)-lipid IV(A) → acyl carrier protein + KDO(2)-lipid IV(A) with laurate | cytoplasm | 2.3.1.- | Klebsiella_michiganensis_10_5242__.RAST.CDS.1190 or Klebsiella_michiganensis_10_5242__.RAST.CDS.1112 or Klebsiella_michiganensis_10_5242__.RAST.CDS.2377 | -
Endotoxin Synthesis (myristoyl transferase) | KDO(2)-lipid IV(A) with laurate + Myristoyl-ACP (n-C14:0ACP) → acyl carrier protein + KDO(2)-lipid (A) | cytoplasm | 2.3.1.- | - | -
heptosyltransferase I (LPS core synthesis) | ADP-L-glycero-D-manno-heptose + KDO(2)-lipid (A) → ADP + proton + heptosyl-kdo2-lipidA | cytoplasm | 2.4.1.- | Klebsiella_michiganensis_10_5242__.RAST.CDS.4237 | -
heptosyltransferase II (LPS core synthesis) | ADP-L-glycero-D-manno-heptose + heptosyl-kdo2-lipidA → ADP + proton + heptosyl-heptosyl-kdo2-lipidA | cytoplasm | 2.4.1.- | Klebsiella_michiganensis_10_5242__.RAST.CDS.4236 | -
LPS heptose kinase I (LPS core synthesis) | ATP + heptosyl-heptosyl-kdo2-lipidA → ADP + proton + phospho-heptosyl-heptosyl-kdo2-lipidA | cytoplasm | 2.7.1.166 | - | -
heptosyltransferase III (LPS core synthesis) | ADP-L-glycero-D-manno-heptose + phospho-heptosyl-heptosyl-kdo2-lipidA → ADP + proton + heptosyl-phospho-heptosyl-heptosyl-kdo2-lipidA | cytoplasm | 2.4.1.- | Klebsiella_michiganensis_10_5242__.RAST.CDS.4242 | -
LPS heptose kinase II (LPS core synthesis) | ATP + heptosyl-phospho-heptosyl-heptosyl-kdo2-lipidA → ADP + proton + phospho-heptosyl-phospho-heptosyl-heptosyl-kdo2-lipidA | cytoplasm | 2.7.1.167 | - | -
3-deoxy-D-manno-octulosonic acid transferase III (LPS core biosynthesis) | CMP-3-deoxy-D-manno-octulosonate + phospho-heptosyl-phospho-heptosyl-heptosyl-kdo2-lipidA → CMP + proton + kdo-phospho-heptosyl-phospho-heptosyl-heptosyl-kdo2-lipidA | cytoplasm | 2.4.99.12 | Klebsiella_michiganensis_10_5242__.RAST.CDS.4238 | -
rhamnosyltransferase I (LPS core biosynthesis) | dTDP-L-rhamnose + kdo-phospho-heptosyl-phospho-heptosyl-heptosyl-kdo2-lipidA → dTDP + proton + inner core oligosaccharide lipid A (E coli) | cytoplasm | 2.4.1.- | - | -
glucosyltransferase I (LPS core synthesis) | inner core oligosaccharide lipid A (E coli) + UDPglucose → glucosyl-inner core oligosaccharide lipid A + proton + UDP | cytoplasm | 2.4.1.- | Klebsiella_michiganensis_10_5242__.RAST.CDS.4243 | -
galactosyltransferase I (LPS core synthesis) | glucosyl-inner core oligosaccharide lipid A + UDPglucose → galactosyl-glucosyl-inner core oligosaccharide lipid A + proton + UDP | cytoplasm | 2.4.1.- | - | -
glucosyltransferase II (LPS core synthesis) | galactosyl-glucosyl-inner core oligosaccharide lipid A + UDPglucose → glucosyl-galactosyl-glucosyl-inner core oligosaccharide lipid A + proton + UDP | cytoplasm | 2.4.1.- | - | -
glucosyltransferase III (LPS core synthesis) | glucosyl-galactosyl-glucosyl-inner core oligosaccharide lipid A + UDPglucose → glucosyl-glucosyl-galactosyl-glucosyl-inner core oligosaccharide lipid A + proton + UDP | cytoplasm | 2.4.1.- | - | -
heptosyltransferase IV (LPS core synthesis) | ADP-L-glycero-D-manno-heptose + glucosyl-glucosyl-galactosyl-glucosyl-inner core oligosaccharide lipid A → ADP + core oligosaccharide lipid A + proton | cytoplasm | 2.4.1.56 | - | -
3-deoxy-D-manno-octulosonic acid transferase | CMP-3-deoxy-D-manno-octulosonate + 2,3,23-Tetrakis(beta-hydroxymyristoyl)-D-glucosaminyl-1,6-beta-D-glucosamine 1,4-bisphosphate → CMP + proton + KDO-lipid IV(A) | cytoplasm | 2.4.99.12 | Klebsiella_michiganensis_10_5242__.RAST.CDS.4246 | -
sedoheptulose 7-phosphate isomerase (reversible) | Sedoheptulose 7-phosphate ⇌ D-Glycero-D-manno-heptose 7-phosphate | cytoplasm | 5.3.1.- | - | -
D-glycero-D-manno-heptose 7-phosphate kinase | ATP + D-Glycero-D-manno-heptose 7-phosphate → ADP + D-Glycero-D-manno-heptose 1,7-bisphosphate + proton | cytoplasm | 2.7.1.167, 2.7.7.70 | - | -
D-glycero-D-manno-heptose 1,7-bisphosphate phosphatase | D-Glycero-D-manno-heptose 1,7-bisphosphate + Water → D-Glycero-D-manno-heptose 1-phosphate + hydrogenphosphate | cytoplasm | 3.1.3.82, 3.1.3.83 | Klebsiella_michiganensis_10_5242__.RAST.CDS.5403 | -
D-glycero-D-manno-hepose 1-phosphate adenyltransferase | ATP + D-Glycero-D-manno-heptose 1-phosphate + proton → ADP-D-glycero-D-manno-heptose + Diphosphate | cytoplasm | 2.7.1.167, 2.7.7.70 | - | -
ADP-D-glycero-D-manno-heptose epimerase | ADP-D-glycero-D-manno-heptose → ADP-L-glycero-D-manno-heptose | cytoplasm | 5.1.3.20 | Klebsiella_michiganensis_10_5242__.RAST.CDS.4235 | -
dTDP-4-dehydrorhamnose reductase, reversible | dTDP-4-dehydro-6-deoxy-L-mannose(2-) + proton + Nicotinamide adenine dinucleotide phosphate - reduced ⇌ dTDP-L-rhamnose + Nicotinamide adenine dinucleotide phosphate | cytoplasm | 1.1.1.133 | - | -
UDP-3-O-acetylglucosamine deacetylase | Water + UDP-3-O-(3-hydroxytetradecanoyl)-N-acetylglucosamine → Acetate + UDP-3-O-(3-hydroxytetradecanoyl)-D-glucosamine | cytoplasm | 3.5.1.108 | Klebsiella_michiganensis_10_5242__.RAST.CDS.5280 | -
UDP-3-O-(3-hydroxymyristoyl)glucosamine acyltransferase | (R)-3-Hydroxytetradecanoyl-[acyl-carrier protein] + UDP-3-O-(3-hydroxytetradecanoyl)-D-glucosamine → acyl carrier protein + proton + UDP-2,3-bis(3-hydroxytetradecanoyl)glucosamine | cytoplasm | 2.3.1.191 | Klebsiella_michiganensis_10_5242__.RAST.CDS.5381 | -
Lipid A disaccaride synthase | 2,3-Bis(3-hydroxytetradecanoyl)-beta-D-glucosaminyl 1-phosphate + UDP-2,3-bis(3-hydroxytetradecanoyl)glucosamine → proton + Lipid A Disaccharide + UDP | cytoplasm | 2.4.1.182 | Klebsiella_michiganensis_10_5242__.RAST.CDS.5384 | -
Tetraacyldisaccharide 4kinase | ATP + Lipid A Disaccharide → ADP + proton + 2,3,23-Tetrakis(beta-hydroxymyristoyl)-D-glucosaminyl-1,6-beta-D-glucosamine 1,4-bisphosphate | cytoplasm | 2.7.1.130 | Klebsiella_michiganensis_10_5242__.RAST.CDS.889 | -
UDP-sugar hydrolase | Water + UDP-2,3-bis(3-hydroxytetradecanoyl)glucosamine → 2 proton + 2,3-Bis(3-hydroxytetradecanoyl)-beta-D-glucosaminyl 1-phosphate + UMP | cytoplasm | 3.6.1.45 | Klebsiella_michiganensis_10_5242__.RAST.CDS.317 | -

Subsystem: Lipopolysaccharide biosynthesis